Cobalamin transport and metabolism - Pseudomonas wayambapalatensis
KEGG pathway pwy04980
Organism: Pseudomonas wayambapalatensis (Prokaryotes > Bacteria > other Gammaproteobacteria > Pseudomonas)
Derived from the reference map by orthology, which does not show that the pathway is active here.
Class: Organismal Systems > Digestive system

Interactions and regulation (reference wiring, genes placed by orthology)
Key: -> activation, -| inhibition, => induced expression, =| repressed expression, --- binding, -+- dissociation, ..> indirect effect, -/- lost interaction, ... state change.
HU734_005790 [MMAB] -> Cob(II)alamin (binding/association)

Genes
HU734_005790: cob(I)yrinic acid a,c-diamide adenosyltransferase [K00798; EC 2.5.1.17]
metH (HU734_014855): methionine synthase [K00548; EC 2.1.1.13]
